AGORA2 Clostridium bolteae WAL 14578: Transport, extracellular (part 1 of 2)
Organism: Clostridium bolteae WAL 14578
148 reactions and 361 genes.

1. 1,2 diacylglycerol transport (extracellular to cytoplasm, n-C18:0) (12DGR180ti)
   1,2-Diacyl-sn-glycerol (dioctadecanoyl, n-C18:0) [extracellular space] -> 1,2-Diacyl-sn-glycerol (dioctadecanoyl, n-C18:0) [cytosol]

2. Acetaldehyde Reversible Transport (ACALDt)
   Acetaldehyde [extracellular space] <-> Acetaldehyde [cytosol]

3. N-Acetyl-D-glucosamine transport via PEP:Pyr PTS (ACGApts), EC 2.7.1.69
   N-acetyl-D-glucosamine [extracellular space] + Phosphoenolpyruvate [cytosol] -> N-acetyl-D-glucosamine 6-phosphate(2-) [cytosol] + Pyruvate [cytosol]
   Genes: HMPREF9472_RS04395

4. acetate transporter (ACtr)
   Acetate [extracellular space] <-> Acetate [cytosol]

5. Adenosylcobalamin transport via ABC system (ADOCBLabc)
   Adenosylcobalamin [extracellular space] + ATP [cytosol] + H2O [cytosol] -> Adenosylcobalamin [cytosol] + ADP [cytosol] + H+ [cytosol] + phosphate [cytosol]
   Genes: HMPREF9472_RS08050 or HMPREF9472_RS21610 or HMPREF9472_RS26930 or (HMPREF9472_RS21605 or HMPREF9472_RS26925) or HMPREF9472_RS26920

6. D-alanyl-D-alanine (DalaDala) transport via ABC system (ALAALAabc)
   D-Alanyl-D-alanine [extracellular space] + ATP [cytosol] + H2O [cytosol] -> ADP [cytosol] + D-Alanyl-D-alanine [cytosol] + H+ [cytosol] + phosphate [cytosol]
   Genes: (HMPREF9472_RS12335 or HMPREF9472_RS14245) or (HMPREF9472_RS09910 or HMPREF9472_RS21805) or (HMPREF9472_RS17550 or HMPREF9472_RS21725 or HMPREF9472_RS17345 or HMPREF9472_RS21800 or HMPREF9472_RS24500 or HMPREF9472_RS24870) or (HMPREF9472_RS12325 or HMPREF9472_RS20215) or (HMPREF9472_RS17470 or HMPREF9472_RS24515 or HMPREF9472_RS21710 or HMPREF9472_RS21810) or (HMPREF9472_RS17465 or HMPREF9472_RS20220 or HMPREF9472_RS24865 or HMPREF9472_RS17555 or HMPREF9472_RS12330 or HMPREF9472_RS14250)

7. L-alanyl-L-aspartate transport via ABC system (ALAASPabc)
   L-alanyl-L-aspartate [extracellular space] + ATP [cytosol] + H2O [cytosol] -> ADP [cytosol] + L-alanyl-L-aspartate [cytosol] + H+ [cytosol] + phosphate [cytosol]
   Genes: (HMPREF9472_RS19415 or HMPREF9472_RS25780) or (HMPREF9472_RS21810 or HMPREF9472_RS17470 or HMPREF9472_RS24515 or HMPREF9472_RS21710) or (HMPREF9472_RS17340 or HMPREF9472_RS20225 or HMPREF9472_RS18345)

8. L-alanyl-L-glutamine transport via ABC system (ALAGLNabc)
   L-alanyl-L-glutamine [extracellular space] + ATP [cytosol] + H2O [cytosol] -> ADP [cytosol] + L-alanyl-L-glutamine [cytosol] + H+ [cytosol] + phosphate [cytosol]
   Genes: (HMPREF9472_RS19415 or HMPREF9472_RS25780) or (HMPREF9472_RS21810 or HMPREF9472_RS24515 or HMPREF9472_RS17470 or HMPREF9472_RS21710) or (HMPREF9472_RS18345 or HMPREF9472_RS17340 or HMPREF9472_RS20225)

9. L-alanyl-L-glutamate transport via ABC system (ALAGLUabc)
   L-alanyl-L-glutamate [extracellular space] + ATP [cytosol] + H2O [cytosol] -> ADP [cytosol] + L-alanyl-L-glutamate [cytosol] + H+ [cytosol] + phosphate [cytosol]
   Genes: (HMPREF9472_RS19415 or HMPREF9472_RS25780) or (HMPREF9472_RS21810 or HMPREF9472_RS24515 or HMPREF9472_RS17470 or HMPREF9472_RS21710) or (HMPREF9472_RS18345 or HMPREF9472_RS20225 or HMPREF9472_RS17340)

10. L-alanylglycine transport via ABC system (ALAGLYabc)
   L-alanylglycine [extracellular space] + ATP [cytosol] + H2O [cytosol] -> ADP [cytosol] + L-alanylglycine [cytosol] + H+ [cytosol] + phosphate [cytosol]
   Genes: (HMPREF9472_RS19415 or HMPREF9472_RS25780) or (HMPREF9472_RS21710 or HMPREF9472_RS17470 or HMPREF9472_RS24515 or HMPREF9472_RS21810) or (HMPREF9472_RS17340 or HMPREF9472_RS20225 or HMPREF9472_RS18345)

11. L-alanyl-L-histidine transport via ABC system (ALAHISabc)
   L-alanyl-L-histidine [extracellular space] + ATP [cytosol] + H2O [cytosol] -> ADP [cytosol] + L-alanyl-L-histidine [cytosol] + H+ [cytosol] + phosphate [cytosol]
   Genes: (HMPREF9472_RS19415 or HMPREF9472_RS25780) or (HMPREF9472_RS17470 or HMPREF9472_RS24515 or HMPREF9472_RS21710 or HMPREF9472_RS21810) or (HMPREF9472_RS20225 or HMPREF9472_RS17340 or HMPREF9472_RS18345)

12. L-alanyl-L-leucine transport via ABC system (ALALEUabc)
   L-alanyl-L-leucine [extracellular space] + ATP [cytosol] + H2O [cytosol] -> ADP [cytosol] + L-alanyl-L-leucine [cytosol] + H+ [cytosol] + phosphate [cytosol]
   Genes: (HMPREF9472_RS25780 or HMPREF9472_RS19415) or (HMPREF9472_RS21810 or HMPREF9472_RS24515 or HMPREF9472_RS17470 or HMPREF9472_RS21710) or (HMPREF9472_RS17340 or HMPREF9472_RS20225 or HMPREF9472_RS18345)

13. L-alanyl-L-threonine transport via ABC system (ALATHRabc)
   L-alanyl-L-threonine [extracellular space] + ATP [cytosol] + H2O [cytosol] -> ADP [cytosol] + L-alanyl-L-threonine [cytosol] + H+ [cytosol] + phosphate [cytosol]
   Genes: (HMPREF9472_RS19415 or HMPREF9472_RS25780) or (HMPREF9472_RS21710 or HMPREF9472_RS17470 or HMPREF9472_RS24515 or HMPREF9472_RS21810) or (HMPREF9472_RS18345 or HMPREF9472_RS20225 or HMPREF9472_RS17340)

14. L-Alanine Reversible Transport via Proton Symport (ALAt2r)
   L-alanine [extracellular space] + H+ [extracellular space] <-> L-alanine [cytosol] + H+ [cytosol]

15. Allatoin transport in via proton symport (ALLTNt2r)
   Allantoin [extracellular space] + H+ [extracellular space] <-> Allantoin [cytosol] + H+ [cytosol]
   Genes: HMPREF9472_RS04505 or HMPREF9472_RS04515

16. S-adenosyl-L-methionine transport in via proton symport (AMETt2)
   S-Adenosyl-L-methionine [extracellular space] + H+ [extracellular space] -> S-Adenosyl-L-methionine [cytosol] + H+ [cytosol]

17. arbutin transport via PEP:Pyr PTS (ARBTpts)
   Arbutin [extracellular space] + Phosphoenolpyruvate [cytosol] -> Arbutin 6-phosphate [cytosol] + Pyruvate [cytosol]
   Genes: HMPREF9472_RS04395

18. L-arabinose transport via ABC system (ARBabc), EC 3.6.3.17
   L-arabinose [extracellular space] + ATP [cytosol] + H2O [cytosol] -> ADP [cytosol] + L-arabinose [cytosol] + H+ [cytosol] + phosphate [cytosol]
   Genes: HMPREF9472_RS11945 or (HMPREF9472_RS07455 or HMPREF9472_RS28665) or (HMPREF9472_RS28670 or HMPREF9472_RS07460) or (HMPREF9472_RS07450 or HMPREF9472_RS28660)

19. arsenobetaine transport in via proton symport (ARSENBt2)
   Arsenobetaine [extracellular space] + H+ [extracellular space] <-> Arsenobetaine [cytosol] + H+ [cytosol]
   Genes: HMPREF9472_RS13680 or HMPREF9472_RS29870 or HMPREF9472_RS15410

20. L-aspartate reversible transport via proton symport (ASPt2r)
   L-aspartate [extracellular space] + H+ [extracellular space] <-> L-aspartate [cytosol] + H+ [cytosol]
   Genes: HMPREF9472_RS26060 or HMPREF9472_RS05995 or HMPREF9472_RS12280

21. Transport of (R)-3-hydroxybutanoate [extraorganism-cytosol](passive) (BHBtp)
   (R)-3-hydroxybutyrate [extracellular space] <-> (R)-3-hydroxybutyrate [cytosol]
   Genes: HMPREF9472_RS19000 or HMPREF9472_RS15670

22. Biotin transport via ABC system (BTNabc)
   ATP [cytosol] + Biotin [extracellular space] + H2O [cytosol] -> ADP [cytosol] + Biotin [cytosol] + H+ [cytosol] + phosphate [cytosol]
   Genes: HMPREF9472_RS22280 or HMPREF9472_RS05130

23. butanesulfonate transport via ABC system (BUTSO3abc)
   ATP [cytosol] + butanesulfonate [extracellular space] + H2O [cytosol] -> ADP [cytosol] + butanesulfonate [cytosol] + H+ [cytosol] + phosphate [cytosol]
   Genes: HMPREF9472_RS00730

24. Calcium transport via proton antiport, irreversible (CAt4i)
   calcium(2+) [extracellular space] + H+ [cytosol] -> calcium(2+) [cytosol] + H+ [extracellular space]

25. Cob(1)alamin transport via ABC system (CBL1abc), EC 3.6.3.33
   ATP [cytosol] + Cob(I)alamin [extracellular space] + H2O [cytosol] -> ADP [cytosol] + Cob(I)alamin [cytosol] + H+ [cytosol] + phosphate [cytosol]
   Genes: (HMPREF9472_RS21610 and HMPREF9472_RS08050) or HMPREF9472_RS26930 or (HMPREF9472_RS26925 or HMPREF9472_RS21605) or HMPREF9472_RS26920

26. Cob(II)alamin transport via ABC system (CBL2abc)
   ATP [cytosol] + Cob(II)alamin [extracellular space] + H2O [cytosol] -> ADP [cytosol] + Cob(II)alamin [cytosol] + H+ [cytosol] + phosphate [cytosol]
   Genes: HMPREF9472_RS21610 and HMPREF9472_RS08050

27. cadmium transport out via ABC system (CD2abc1), EC 3.6.3.3, 3.6.3.46
   ATP [cytosol] + Cadmium [cytosol] + H2O [cytosol] -> ADP [cytosol] + Cadmium [extracellular space] + H+ [cytosol] + phosphate [cytosol]
   Genes: HMPREF9472_RS28950 or HMPREF9472_RS30095 or HMPREF9472_RS03480 or HMPREF9472_RS22675 or HMPREF9472_RS14030

28. cellobiose transport via PEPPyr PTS (CELBpts)
   cellobiose [extracellular space] + Phosphoenolpyruvate [cytosol] -> 6-Phospho-beta-D-glucosyl-(1,4)-D-glucose [cytosol] + Pyruvate [cytosol]
   Genes: ((HMPREF9472_RS19090 or HMPREF9472_RS17765 or HMPREF9472_RS19100) and (HMPREF9472_RS19080 or HMPREF9472_RS19095)) or HMPREF9472_RS02610 or (HMPREF9472_RS02620 or HMPREF9472_RS02615 or HMPREF9472_RS17755) or (HMPREF9472_RS02605 or HMPREF9472_RS17775 or HMPREF9472_RS01815)

29. L-cysteinylglycine transport via ABC system (CGLYabc)
   ATP [cytosol] + L-cysteinylglycine [extracellular space] + H2O [cytosol] -> ADP [cytosol] + L-cysteinylglycine [cytosol] + H+ [cytosol] + phosphate [cytosol]
   Genes: (HMPREF9472_RS19415 or HMPREF9472_RS25780) or (HMPREF9472_RS21810 or HMPREF9472_RS21710 or HMPREF9472_RS17470 or HMPREF9472_RS24515) or (HMPREF9472_RS18345 or HMPREF9472_RS20225 or HMPREF9472_RS17340) or (HMPREF9472_RS12335 or HMPREF9472_RS14245) or (HMPREF9472_RS09910 or HMPREF9472_RS21805) or (HMPREF9472_RS21725 or HMPREF9472_RS17550 or HMPREF9472_RS17345 or HMPREF9472_RS21800 or HMPREF9472_RS24870 or HMPREF9472_RS24500) or (HMPREF9472_RS17465 or HMPREF9472_RS20220 or HMPREF9472_RS24865 or HMPREF9472_RS17555 or HMPREF9472_RS12330 or HMPREF9472_RS14250) or (HMPREF9472_RS12325 or HMPREF9472_RS20215)

30. Chloride/proton antiport (CLt4r)
   2 Chloride [extracellular space] + H+ [cytosol] <-> 2 Chloride [cytosol] + H+ [extracellular space]
   Genes: HMPREF9472_RS02945

31. CO2 Transporter via Diffusion (CO2t)
   CO2 [extracellular space] <-> CO2 [cytosol]

32. cobalt transport in/out via permease (no H+) (COBALTt5)
   Co2+ [cytosol] <-> Co2+ [extracellular space]
   Genes: HMPREF9472_RS17445 or HMPREF9472_RS12120

33. chromate transport out via proton antiport (CRO4t3)
   chromate [cytosol] + H+ [extracellular space] <-> chromate [extracellular space] + H+ [cytosol]
   Genes: HMPREF9472_RS13890

34. cytosine transport in via proton symport (CSNt2)
   cytosine [extracellular space] + H+ [extracellular space] -> cytosine [cytosol] + H+ [cytosol]
   Genes: HMPREF9472_RS04515 or HMPREF9472_RS04505

35. deoxycytidine transport in via proton symport reversible (DCYTt2r)
   Deoxycytidine [extracellular space] + H+ [extracellular space] <-> Deoxycytidine [cytosol] + H+ [cytosol]
   Genes: HMPREF9472_RS10955

36. 2-dehydro-3-deoxy-D-gluconate transport via proton symport, reversible (DDGLCNt2r)
   2-Dehydro-3-deoxy-D-gluconate [extracellular space] + H+ [extracellular space] <-> 2-Dehydro-3-deoxy-D-gluconate [cytosol] + H+ [cytosol]
   Genes: HMPREF9472_RS12530

37. Dextrin uptake via ABC transporter (DEXTRINabc)
   ATP [cytosol] + Dextrin [extracellular space] + H2O [cytosol] -> ADP [cytosol] + Dextrin [cytosol] + H+ [cytosol] + phosphate [cytosol]

38. Deoxyribose transport via ABC system (DRIBabc)
   ATP [cytosol] + 2-deoxy-D-ribose [extracellular space] + H2O [cytosol] -> ADP [cytosol] + 2-deoxy-D-ribose [cytosol] + H+ [cytosol] + phosphate [cytosol]
   Genes: (HMPREF9472_RS07055 or HMPREF9472_RS05890 or HMPREF9472_RS10670 or HMPREF9472_RS09745 or HMPREF9472_RS13910 or HMPREF9472_RS07585) and HMPREF9472_RS14915 and (HMPREF9472_RS07065 or HMPREF9472_RS29690 or HMPREF9472_RS05900 or HMPREF9472_RS10675 or HMPREF9472_RS30300)

39. ethanesulfonate transport via ABC system (ETHSO3abc)
   ATP [cytosol] + ethanesulfonate [extracellular space] + H2O [cytosol] -> ADP [cytosol] + ethanesulfonate [cytosol] + H+ [cytosol] + phosphate [cytosol]
   Genes: HMPREF9472_RS00730

40. ethanol reversible transport via proton symport (ETOHt2r)
   Ethanol [extracellular space] + H+ [extracellular space] <-> Ethanol [cytosol] + H+ [cytosol]

41. Transport of Iron (Fe2+) (FE2t)
   Fe2+ [extracellular space] -> Fe2+ [cytosol]
   Genes: HMPREF9472_RS28960 or HMPREF9472_RS24600 or HMPREF9472_RS10300 or HMPREF9472_RS22690

42. iron (III) transport via ABC system (FE3abc), EC 3.6.3.30
   ATP [cytosol] + Fe3+ [extracellular space] + H2O [cytosol] -> ADP [cytosol] + Fe3+ [cytosol] + H+ [cytosol] + phosphate [cytosol]

43. iron (III) dicitrate transport via ABC system (FEDCabc)
   ATP [cytosol] + 2 Citrate [extracellular space] + Fe3+ [extracellular space] + H2O [cytosol] -> ADP [cytosol] + 2 Citrate [cytosol] + Fe3+ [cytosol] + H+ [cytosol] + phosphate [cytosol]
   Genes: HMPREF9472_RS21600

44. Folate Transport via Proton Symport (FOLt)
   Folate [extracellular space] + H+ [extracellular space] <-> Folate [cytosol] + H+ [cytosol]

45. D-fructose transport via PEP:Pyr PTS (FRUpts)
   D-Fructose [extracellular space] + Phosphoenolpyruvate [cytosol] -> D-Fructose 1-phosphate [cytosol] + Pyruvate [cytosol]
   Genes: HMPREF9472_RS04395 or (HMPREF9472_RS10495 or HMPREF9472_RS26315) or (HMPREF9472_RS10495 or HMPREF9472_RS26315) or (HMPREF9472_RS10495 or HMPREF9472_RS26315) or HMPREF9472_RS24150

46. fumarate reversible transport via symport (FUMt2r)
   Fumarate [extracellular space] + H+ [extracellular space] <-> Fumarate [cytosol] + H+ [cytosol]
   Genes: HMPREF9472_RS28610 or HMPREF9472_RS27770 or HMPREF9472_RS12770 or HMPREF9472_RS23100 or HMPREF9472_RS18300 or HMPREF9472_RS27310 or HMPREF9472_RS16775 or HMPREF9472_RS27915 or HMPREF9472_RS07895 or HMPREF9472_RS14360 or HMPREF9472_RS16545 or HMPREF9472_RS21580 or HMPREF9472_RS25125 or HMPREF9472_RS20070 or HMPREF9472_RS09550 or HMPREF9472_RS14380 or HMPREF9472_RS17810 or HMPREF9472_RS23005 or HMPREF9472_RS27785 or HMPREF9472_RS09280 or HMPREF9472_RS22940 or HMPREF9472_RS20475 or HMPREF9472_RS05980 or HMPREF9472_RS11590 or HMPREF9472_RS27755 or HMPREF9472_RS05845

47. Galactitol transport via PEP:Pyr PTS (GALTpts)
   galactitol [extracellular space] + Phosphoenolpyruvate [cytosol] -> Galactitol 1-phosphate [cytosol] + Pyruvate [cytosol]
   Genes: HMPREF9472_RS04395 or (HMPREF9472_RS24160 or HMPREF9472_RS17415) or (HMPREF9472_RS24165 or HMPREF9472_RS27110) or (HMPREF9472_RS24155 or HMPREF9472_RS17410 or HMPREF9472_RS27115)

48. D-galactose transport via ABC system (GALabc), EC 3.6.3.17
   ATP [cytosol] + D-Galactose [extracellular space] + H2O [cytosol] -> ADP [cytosol] + D-Galactose [cytosol] + H+ [cytosol] + phosphate [cytosol]
   Genes: HMPREF9472_RS03170 or (HMPREF9472_RS00375 or HMPREF9472_RS03165) or (HMPREF9472_RS03160 or HMPREF9472_RS00380) or (HMPREF9472_RS00370 or HMPREF9472_RS00365)

49. D-glucosamine transport via PEP:Pyr PTS (GAMpts)
   D-Glucosamine [extracellular space] + Phosphoenolpyruvate [cytosol] -> D-Glucosamine 6-phosphate [cytosol] + Pyruvate [cytosol]
   Genes: HMPREF9472_RS04395

50. D-gluconate transport via proton symport, reversible (GLCNt2r)
   D-gluconate [extracellular space] + H+ [extracellular space] <-> D-gluconate [cytosol] + H+ [cytosol]
   Genes: HMPREF9472_RS27170 or HMPREF9472_RS25090

51. D-glucose transport via ABC system (GLCabc), EC 3.6.3.17
   ATP [cytosol] + D-glucose [extracellular space] + H2O [cytosol] -> ADP [cytosol] + D-glucose [cytosol] + H+ [cytosol] + phosphate [cytosol]
   Genes: HMPREF9472_RS11945

52. D-glucose transport via PEP:Pyr PTS (GLCpts)
   D-glucose [extracellular space] + Phosphoenolpyruvate [cytosol] -> D-Glucose 6-phosphate [cytosol] + Pyruvate [cytosol]
   Genes: HMPREF9472_RS04395 or HMPREF9472_RS10705 or HMPREF9472_RS10705 or (HMPREF9472_RS04630 or HMPREF9472_RS04400 or HMPREF9472_RS05470) or HMPREF9472_RS10705

53. L-glutamine transport via ABC system (GLNabc), EC 3.6.3.21
   ATP [cytosol] + L-glutamine [extracellular space] + H2O [cytosol] -> ADP [cytosol] + L-glutamine [cytosol] + H+ [cytosol] + phosphate [cytosol]
   Genes: HMPREF9472_RS03285

54. L-glutamate transport via proton symport, reversible (GLUt2r)
   L-glutamate [extracellular space] + H+ [extracellular space] <-> L-glutamate [cytosol] + H+ [cytosol]
   Genes: HMPREF9472_RS12280 or HMPREF9472_RS05995 or HMPREF9472_RS26060

55. Glycyl-L-asparagine transport via ABC system (GLYASNabc)
   ATP [cytosol] + Glycyl-L-asparagine [extracellular space] + H2O [cytosol] -> ADP [cytosol] + Glycyl-L-asparagine [cytosol] + H+ [cytosol] + phosphate [cytosol]
   Genes: (HMPREF9472_RS19415 or HMPREF9472_RS25780) or (HMPREF9472_RS24515 or HMPREF9472_RS17470 or HMPREF9472_RS21710 or HMPREF9472_RS21810) or (HMPREF9472_RS18345 or HMPREF9472_RS20225 or HMPREF9472_RS17340)

56. Glycyl-L-aspartate transport via ABC system (GLYASPabc)
   ATP [cytosol] + Glycyl-L-aspartate [extracellular space] + H2O [cytosol] -> ADP [cytosol] + Glycyl-L-aspartate [cytosol] + H+ [cytosol] + phosphate [cytosol]
   Genes: (HMPREF9472_RS25780 or HMPREF9472_RS19415) or (HMPREF9472_RS21810 or HMPREF9472_RS17470 or HMPREF9472_RS24515 or HMPREF9472_RS21710) or (HMPREF9472_RS17340 or HMPREF9472_RS20225 or HMPREF9472_RS18345)

57. Glycine betaine transport via proton symport, reversible (GLYBt2r)
   glycine betaine [extracellular space] + H+ [extracellular space] <-> glycine betaine [cytosol] + H+ [cytosol]
   Genes: HMPREF9472_RS13680 or HMPREF9472_RS29870 or HMPREF9472_RS15410

58. sn-Glycerol 3-phosphate transport via ABC system (GLYC3Pabc), EC 3.6.3.20
   ATP [cytosol] + Glycerol 3-phosphate [extracellular space] + H2O [cytosol] -> ADP [cytosol] + Glycerol 3-phosphate [cytosol] + H+ [cytosol] + phosphate [cytosol]
   Genes: (HMPREF9472_RS13050 or HMPREF9472_RS05640 or HMPREF9472_RS13980 or HMPREF9472_RS06870 or HMPREF9472_RS09870) or HMPREF9472_RS21230 or HMPREF9472_RS21235 or (HMPREF9472_RS18025 or HMPREF9472_RS21225 or HMPREF9472_RS13495 or HMPREF9472_RS12800) or HMPREF9472_RS12785 or HMPREF9472_RS13485

59. Gly-Cys ABC transporter (GLYCYSabc)
   ATP [cytosol] + Gly-Cys [extracellular space] + H2O [cytosol] -> ADP [cytosol] + Gly-Cys [cytosol] + H+ [cytosol] + phosphate [cytosol]
   Genes: (HMPREF9472_RS25780 or HMPREF9472_RS19415) or (HMPREF9472_RS21810 or HMPREF9472_RS17470 or HMPREF9472_RS24515 or HMPREF9472_RS21710) or (HMPREF9472_RS18345 or HMPREF9472_RS20225 or HMPREF9472_RS17340) or (HMPREF9472_RS12320 or HMPREF9472_RS09900 or HMPREF9472_RS17335 or HMPREF9472_RS20325 or HMPREF9472_RS17545 or HMPREF9472_RS17480 or HMPREF9472_RS21790 or HMPREF9472_RS20235 or HMPREF9472_RS21720 or HMPREF9472_RS12495 or HMPREF9472_RS24505 or HMPREF9472_RS25785 or HMPREF9472_RS24875) or (HMPREF9472_RS12315 or HMPREF9472_RS24880 or HMPREF9472_RS20230 or HMPREF9472_RS17475 or HMPREF9472_RS20320 or HMPREF9472_RS24510 or HMPREF9472_RS12490 or HMPREF9472_RS17540 or HMPREF9472_RS21785 or HMPREF9472_RS17330 or HMPREF9472_RS25790 or HMPREF9472_RS09895 or HMPREF9472_RS21715)

60. Glycerol Transport via Channel (GLYCt)
   Glycerol [cytosol] <-> Glycerol [extracellular space]
   Genes: HMPREF9472_RS26385

61. Glycyl-L-glutamine transport via ABC system (GLYGLNabc)
   ATP [cytosol] + Glycyl-L-glutamine [extracellular space] + H2O [cytosol] -> ADP [cytosol] + Glycyl-L-glutamine [cytosol] + H+ [cytosol] + phosphate [cytosol]
   Genes: (HMPREF9472_RS19415 or HMPREF9472_RS25780) or (HMPREF9472_RS21810 or HMPREF9472_RS21710 or HMPREF9472_RS17470 or HMPREF9472_RS24515) or (HMPREF9472_RS18345 or HMPREF9472_RS20225 or HMPREF9472_RS17340)

62. Glycyl-L-glutamate transport via ABC system (GLYGLUabc)
   ATP [cytosol] + Glycyl-L-glutamate [extracellular space] + H2O [cytosol] -> ADP [cytosol] + Glycyl-L-glutamate [cytosol] + H+ [cytosol] + phosphate [cytosol]
   Genes: (HMPREF9472_RS25780 or HMPREF9472_RS19415) or (HMPREF9472_RS17470 or HMPREF9472_RS24515 or HMPREF9472_RS21710 or HMPREF9472_RS21810) or (HMPREF9472_RS17340 or HMPREF9472_RS20225 or HMPREF9472_RS18345)

63. Transport of Glycylleucine by the Apical Pept1 Amino Acid Transporters (GLYLEUPEPT1tc)
   Glycylleucine [extracellular space] + H+ [extracellular space] -> Glycylleucine [cytosol] + H+ [cytosol]
   Genes: (HMPREF9472_RS25780 or HMPREF9472_RS19415) or (HMPREF9472_RS21810 or HMPREF9472_RS17470 or HMPREF9472_RS24515 or HMPREF9472_RS21710) or (HMPREF9472_RS18345 or HMPREF9472_RS17340 or HMPREF9472_RS20225)

64. Glycyl-L-methionine transport via ABC system (GLYMETabc)
   ATP [cytosol] + Glycyl-L-methionine [extracellular space] + H2O [cytosol] -> ADP [cytosol] + Glycyl-L-methionine [cytosol] + H+ [cytosol] + phosphate [cytosol]
   Genes: (HMPREF9472_RS25780 or HMPREF9472_RS19415) or (HMPREF9472_RS24515 or HMPREF9472_RS17470 or HMPREF9472_RS21710 or HMPREF9472_RS21810) or (HMPREF9472_RS18345 or HMPREF9472_RS20225 or HMPREF9472_RS17340)

65. Glycyl-L-phenylalanine transport via ABC system (GLYPHEabc)
   ATP [cytosol] + Glycylphenylalanine [extracellular space] + H2O [cytosol] -> ADP [cytosol] + Glycylphenylalanine [cytosol] + H+ [cytosol] + phosphate [cytosol]
   Genes: (HMPREF9472_RS25780 or HMPREF9472_RS19415) or (HMPREF9472_RS21810 or HMPREF9472_RS21710 or HMPREF9472_RS17470 or HMPREF9472_RS24515) or (HMPREF9472_RS17340 or HMPREF9472_RS20225 or HMPREF9472_RS18345)

66. Glycyl-L-proline transport via ABC system (GLYPROabc)
   ATP [cytosol] + Glycylproline [extracellular space] + H2O [cytosol] -> ADP [cytosol] + Glycylproline [cytosol] + H+ [cytosol] + phosphate [cytosol]
   Genes: (HMPREF9472_RS25780 or HMPREF9472_RS19415) or (HMPREF9472_RS21810 or HMPREF9472_RS17470 or HMPREF9472_RS24515 or HMPREF9472_RS21710) or (HMPREF9472_RS18345 or HMPREF9472_RS20225 or HMPREF9472_RS17340)

67. Glycyl-L-tyrosine transport via ABC system (GLYTYRabc)
   ATP [cytosol] + Glycyl-L-tyrosine [extracellular space] + H2O [cytosol] -> ADP [cytosol] + Glycyl-L-tyrosine [cytosol] + H+ [cytosol] + phosphate [cytosol]
   Genes: (HMPREF9472_RS25780 or HMPREF9472_RS19415) or (HMPREF9472_RS24515 or HMPREF9472_RS17470 or HMPREF9472_RS21710 or HMPREF9472_RS21810) or (HMPREF9472_RS18345 or HMPREF9472_RS17340 or HMPREF9472_RS20225)

68. glycine reversible transport via sodium symport (GLYt4r)
   Glycine [extracellular space] + Sodium [extracellular space] <-> Glycine [cytosol] + Sodium [cytosol]
   Genes: HMPREF9472_RS25510 or HMPREF9472_RS24800 or HMPREF9472_RS20825